Target: Stk32a
Organism: Mus musculus (translated from human by orthology)
Identifier: Q8BGW6
Protein name: Serine/threonine-protein kinase 32A

Regulation collected from pathway and interaction resources:
- Binding partners, no direction known: Cdc37 [HINT, HuRI; PMID 32707033]